Cadherin signaling - Lucilia sericata (common green bottle fly)
KEGG pathway lsq04519
Organism: Lucilia sericata (common green bottle fly) (Eukaryotes > Animals > Insects > Diptera)
Genes are placed on KEGG's reference pathway by orthology. The organism may not use every step.

Interactions and regulation (reference wiring, genes placed by orthology)
- Key: -> activation, -| inhibition, => induced expression, =| repressed expression, --- binding, -+- dissociation, ..> indirect effect, -/- lost interaction, ... state change.
- the complex of Abi + HSPC300 + 119606917 [NCKAP1]/119606921 [NCKAP1] + Sra-1 -> Arpc5 group (Arpc5, Arpc4, Arpc3A, Arpc1, Arp3, Arp2, Arpc2)
- Arpc5 group -> 119599624 [ACTB_G1] group (119599624 [ACTB_G1], 119605489 [ACTB_G1], 119610790 [ACTB_G1], 119613094 [ACTB_G1], 119614791 [ACTB_G1])
- wg group (wg, wntD, Wnt10, 119608003 [WNT6], 119613024 [WNT6], 119613021 [WNT10]) -> the complex of arr + fz2/fz/fz4
- the complex of arr + fz2/fz/fz4 -> dsh
- dsh -| the complex of sgg + Axn + Apc2
- 119609021 [CDH23] -+- p120ctn; arm
- p120ctn -> Vav
- p120ctn -| Rho1
- Vav -> Cdc42; Mtl group (Mtl, Rac2, Rac1, 119613646 [RAC1], 119613650 [RAC1], 119613652 [RAC1])
- Rho1 -> 119599966 [ROCK1]
- 119599966 [ROCK1] -> IKKbeta (indirect effect)
- IKKbeta -> 119601417 [NFKBIA] group (119601417 [NFKBIA], 119601422 [NFKBIA], 119605274 [NFKBIA], 119611964 [NFKBIA]) (phosphorylation)
- 119601417 [NFKBIA] group -+- Rel/119603994 [NFKB1]/119603996 [NFKB1]
- arm -> arm (indirect effect)
- arm -+- alpha-Cat
- arm -> nej
- alpha-Cat -| IKKbeta
- sgg -| arm (phosphorylation)
- Axn -> the complex of sgg + Apc2 + 119601476 [CSNK1A]
- 119609021 [CDH23] --- arm; p120ctn
- 119609021 [CDH23] -> Egfr; Cad96Ca; 119616560 [IGF1R]
- p120ctn -> RhoGAPp190
- RhoGAPp190 -| Rho1
- arm --- alpha-Cat
- alpha-Cat --- jub; 119599624 [ACTB_G1] group; Vinc/Actn/119614420 [AF6]
- alpha-Cat -> the complex of kibra + Mer
- jub -> the complex of 119610083 [TEAD] + yki (indirect effect)
- jub -| the complex of wts + mats
- the complex of wts + mats -| the complex of 119610083 [TEAD] + yki (phosphorylation)
- Vinc/Actn/119614420 [AF6] --- 119599624 [ACTB_G1] group
- kibra -> the complex of wts + mats
- Mer -> the complex of 119613942 [SAV1]/119614943 [SAV1] + hpo
- the complex of 119613942 [SAV1]/119614943 [SAV1] + hpo -> wts (phosphorylation)
- Tao -> lic (phosphorylation)
- lic -> p38a/p38b (phosphorylation)
- p38a/p38b -> Tao
- Egfr -> Ras64B/Ras85D (indirect effect)
- Dsor1 -> rl (phosphorylation)
- the complex of Abi + HSPC300 + 119606917 [NCKAP1]/119606921 [NCKAP1] + Sra-1 -> Arpc5 group
- 119599624 [ACTB_G1] group -> Lcch3 group (Lcch3, Rdl, 119602887 [GABRA], 119612863 [GABRA]) (indirect effect)
- Sur-8 -> Ras64B/Ras85D
- Cad99C --- 119609021 [CDH23]
- 119609021 [CDH23] --- Sans group (Sans, 119614477 [USH1C], 119614478 [USH1C], 119615150 [USH1C])
- Sans group --- Myo31DF group (Myo31DF, Myo95E, Myo61F, ck, 119602114 [MYO7A])
- 119609021 [CDH23] --- Cad99C
- Cad99C --- the complex of Tmhs/119604792 [LHFPL] + 119604001 [TMIE] + 119606200 [TMC] + Cib2
- wg group -> the complex of arr + fz2/fz/fz4
- the complex of arr + fz2/fz/fz4 -> arm (indirect effect)
- arm -> nej
- ds --- ft
- ft --- Gug
- stan --- the complex of stan + Vang
- Vang -> esn/pk
- the complex of stan + fz2/fz/fz4 -> dsh
- dsh -> DAAM
- dsh -> Mtl group (indirect effect)
- DAAM -+- Rho1
- Rho1 -> bsk/119614071 [JNK]/119614072 [JNK] (indirect effect)
- Mtl group -> bsk/119614071 [JNK]/119614072 [JNK] (indirect effect)

Genes
- 119609021: cadherin-23-like [K06813]
- p120ctn (119600680): catenin delta-2 isoform X1 [K23491]
- Vav (119605259): protein vav [K05730]
- Cdc42 (119601409): cdc42 homolog [K04393]
- Mtl (119603299): ras-related C3 botulinum toxin substrate 1 isoform X1 [K04392]
- Rac2 (119605446): ras-related protein Rac2 [K04392]
- Rac1 (119608259): ras-related protein Rac1 [K04392]
- 119613646: ras-like GTP-binding protein RhoL [K04392]
- 119613650: ras-like GTP-binding protein RhoL [K04392]
- 119613652: LOW QUALITY PROTEIN: ras-like GTP-binding protein RhoL [K04392]
- Rho1 (119609855): LOW QUALITY PROTEIN: ras-like GTP-binding protein Rho1 [K04513]
- 119599966: rho-associated protein kinase 1 isoform X1 [K04514; EC 2.7.11.39]
- arm (119609279): armadillo segment polarity protein isoform X1 [K02105]
- 119608003: LOW QUALITY PROTEIN: protein Wnt-6-like [K00445]
- 119613024: protein Wnt-1-like [K00445]
- wntD (119601257): wnt inhibitor of Dorsal protein [K00714]
- 119613021: uncharacterized protein LOC119613021 [K01357]
- Wnt10 (119615881): protein Wnt-10b [K01357]
- wg (119608002): protein wingless isoform X1 [K03209]
- fz4 (119616529): frizzled-4 isoform X1 [K02354]
- fz2 (119610577): frizzled-2 [K02375]
- fz (119609546): frizzled [K02432]
- 119605112: frizzled-3 [K04690]
- arr (119613262): low-density lipoprotein receptor-related protein 6 [K03068]
- dsh (119616498): segment polarity protein dishevelled [K02353]
- sgg (119605388): cyclin-dependent kinase 11.1 isoform X1 [K03083; EC 2.7.11.26]
- Axn (119605739): axin [K02157]
- Apc2 (119605874): adenomatous polyposis coli protein [K02085]
- nej (119605210): histone acetyltransferase p300 [K04498; EC 2.3.1.48]
- alpha-Cat (119605613): catenin alpha isoform X1 [K05691]
- IKKbeta (119610078): inhibitor of nuclear factor kappa-B kinase subunit beta [K07209; EC 2.7.11.10]
- 119601417: NF-kappa-B inhibitor alpha-like [K04734]
- 119601422: nuclear factor NF-kappa-B p110 subunit-like [K04734]
- 119605274: NF-kappa-B inhibitor cactus-like [K04734]
- 119611964: NF-kappa-B inhibitor cactus-like [K04734]
- 119603994: uncharacterized protein LOC119603994 [K02580]
- 119603996: uncharacterized protein LOC119603996 [K02580]
- Rel (119605798): nuclear factor NF-kappa-B p110 subunit [K02580]
- kibra (119601005): protein kibra [K16685]
- Mer (119601414): moesin/ezrin/radixin homolog 2 [K16684]
- mats (119610831): MOB kinase activator-like 1 [K06685]
- wts (119612081): serine/threonine-protein kinase Warts [K08791; EC 2.7.11.1]
- hpo (119610874): serine/threonine-protein kinase hippo [K04412]
- 119613942: scaffold protein salvador-like [K16686]
- 119614943: scaffold protein salvador-like [K16686]
- yki (119611671): transcriptional coactivator yorkie isoform X1 [K16687]
- 119610083: protein scalloped isoform X1 [K09448]
- jub (119602238): LIM domain-containing protein jub [K16682]
- 119599624: actin-57B [K05692]
- 119605489: actin-5C [K05692]
- 119610790: actin-87E [K05692]
- 119613094: actin-5, muscle-specific [K05692]
- 119614791: LOW QUALITY PROTEIN: actin, indirect flight muscle-like [K05692]
- 119614420: LOW QUALITY PROTEIN: uncharacterized protein LOC119614420 [K05702]
- Vinc (119601393): vinculin [K05700]
- Actn (119611588): alpha-actinin, sarcomeric isoform X1 [K05699]
- RhoGAPp190 (119611325): rho GTPase-activating protein 190 isoform X1 [K05732]
- Egfr (119599625): epidermal growth factor receptor isoform X1 [K04361; EC 2.7.10.1]
- Cad96Ca (119601034): tyrosine kinase receptor Cad96Ca [K04362; EC 2.7.10.1]
- 119616560: insulin-like receptor [K05087; EC 2.7.10.1]
- Ras85D (119604923): ras-like protein 1 [K07827]
- Ras64B (119604640): ras-like protein 2 [K07830]
- Dsor1 (119608188): dual specificity mitogen-activated protein kinase kinase dSOR1 isoform X1 [K04368; EC 2.7.12.2]
- rl (119610566): mitogen-activated protein kinase ERK-A [K04371; EC 2.7.11.24]
- Sur-8 (119600969): leucine-rich repeat protein soc-2 homolog [K19613]
- 14-3-3zeta (119610672): 14-3-3 protein zeta isoform X1 [K16197]
- 14-3-3epsilon (119605292): 14-3-3 protein epsilon [K06630]
- 119606917: membrane-associated protein Hem-like [K05750]
- 119606921: membrane-associated protein Hem [K05750]
- Abi (119601626): abl interactor 2 isoform X1 [K05751]
- Sra-1 (119606577): cytoplasmic FMR1-interacting protein [K05749]
- HSPC300 (119610776): LOW QUALITY PROTEIN: probable protein BRICK1-B [K05752]
- Arp2 (119611729): actin-related protein 2 isoform X1 [K17260]
- Arp3 (119607548): actin-related protein 3 [K18584]
- Arpc1 (119603860): actin-related protein 2/3 complex subunit 1A-B [K05757]
- Arpc2 (119603991): actin-related protein 2/3 complex subunit 2 [K05758]
- Arpc3A (119613713): actin-related protein 2/3 complex subunit 3 [K05756]
- Arpc4 (119610659): actin-related protein 2/3 complex subunit 4 [K05755]
- Arpc5 (119613883): actin-related protein 2/3 complex subunit 5-C [K05754]
- Fak (119600660): focal adhesion kinase 1 isoform X1 [K05725; EC 2.7.10.2]
- 119601476: casein kinase I [K08957; EC 2.7.11.1]
- kuz (119609134): disintegrin and metalloproteinase domain-containing protein 10 [K06704; EC 3.4.24.81]
- Psn (119611808): LOW QUALITY PROTEIN: presenilin homolog [K04505; EC 3.4.23.-]
- pen-2 (119608759): gamma-secretase subunit pen-2 [K06170]
- 119601909: LOW QUALITY PROTEIN: nicastrin-like [K06171]
- Nct (119603432): nicastrin [K06171]
- aph-1 (119599724): gamma-secretase subunit Aph-1 [K06172]
- 119601065: LOW QUALITY PROTEIN: serine/threonine-protein phosphatase beta isoform-like [K06269; EC 3.1.3.16]
- Pp1alpha-96A (119601542): serine/threonine-protein phosphatase alpha-1 isoform [K06269; EC 3.1.3.16]
- Pp1-87B (119609185): serine/threonine-protein phosphatase alpha-2 isoform [K06269; EC 3.1.3.16]
- dnt (119600806): tyrosine-protein kinase Dnt [K05128; EC 2.7.10.1]
- drl (119600814): LOW QUALITY PROTEIN: tyrosine-protein kinase Drl [K05128; EC 2.7.10.1]
- Drl-2 (119615924): tyrosine-protein kinase Dnt isoform X1 [K05128; EC 2.7.10.1]
- Tao (119616016): serine/threonine-protein kinase Tao isoform X1 [K04429; EC 2.7.11.1]
- lic (119612486): dual specificity mitogen-activated protein kinase kinase 3 [K04432; EC 2.7.12.2]
- p38a (119605886): mitogen-activated protein kinase p38a [K04441; EC 2.7.11.24]
- p38b (119609069): mitogen-activated protein kinase p38b [K04441; EC 2.7.11.24]
- 119602887: gamma-aminobutyric acid receptor subunit alpha-6 [K05175]
- 119612863: gamma-aminobutyric acid receptor alpha-like [K05175]
- Lcch3 (119602890): gamma-aminobutyric acid receptor subunit beta-like [K05181]
- Rdl (119603873): gamma-aminobutyric acid receptor subunit beta isoform X1 [K05181]
- Cad99C (119608859): cadherin-99C [K16500]
- 119614477: LOW QUALITY PROTEIN: uncharacterized protein DDB_G0286591-like [K21877]
- 119614478: LOW QUALITY PROTEIN: GATA zinc finger domain-containing protein 14-like [K21877]
- 119615150: LOW QUALITY PROTEIN: GATA zinc finger domain-containing protein 14-like [K21877]
- Sans (119615637): Usher syndrome type-1G protein homolog [K21878]
- 119602114: myosin-VIIa isoform X1 [K10359]
- ck (119607598): myosin-VIIa [K10359]
- Myo31DF (119602717): unconventional myosin ID [K10356]
- Myo95E (119605873): unconventional myosin-Ia isoform X1 [K10356]
- Myo61F (119606324): unconventional myosin IC isoform X1 [K10356]
- Tmhs (119604468): LHFPL tetraspan subfamily member 3 protein [K23893]
- 119604792: LHFPL tetraspan subfamily member 2a protein isoform X1 [K23893]
- 119604001: LOW QUALITY PROTEIN: transmembrane inner ear expressed protein [K23907]
- 119606200: transmembrane channel-like protein 1 [K21988]
- Cib2 (119599613): calcium and integrin-binding family member 2 [K23837]
- ds (119606317): LOW QUALITY PROTEIN: protein dachsous [K16507]
- ft (119616093): cadherin-related tumor suppressor [K16669]
- Gug (119606251): LOW QUALITY PROTEIN: arginine-glutamic acid dipeptide repeats protein [K05628]
- 119612815: LOW QUALITY PROTEIN: protein enabled-like [K05746]
- 119613468: protein enabled-like [K05746]
- stan (119614186): protocadherin-like wing polarity protein stan isoform X1 [K04600]
- Vang (119606042): vang-like protein 1 [K04510]
- esn (119615906): protein espinas isoform X1 [K04511]
- pk (119616256): protein prickle isoform X1 [K04511]
- DAAM (119601511): disheveled-associated activator of morphogenesis 1 [K04512]
- bsk (119613959): stress-activated protein kinase JNK [K04440; EC 2.7.11.24]
- 119614071: stress-activated protein kinase JNK-like [K04440; EC 2.7.11.24]
- 119614072: stress-activated protein kinase JNK-like [K04440; EC 2.7.11.24]
